Pathway: Glycolysis / Gluconeogenesis - Huiozyma naganishii
KEGG pathway kng00010
Organism: Huiozyma naganishii (Eukaryotes > Fungi > Ascomycetes > Saccharomycetes)
Projected from a reference pathway through KEGG orthologs, so not all of it need apply to this organism.
Class: Metabolism > Carbohydrate metabolism

[Glycolysis (Embden-Meyerhof pathway), glucose => pyruvate (module M00001, complete in this genome)]
(1) alpha-D-Glucose => alpha-D-Glucose 6-phosphate. ATP + alpha-D-Glucose <=> ADP + alpha-D-Glucose 6-phosphate (R01786, EC 2.7.1.1). Catalysed by hexokinase: KNAG0B06640 (KNAG_0B06640), KNAG0C00400 (KNAG_0C00400), KNAG0D03030 (KNAG_0D03030), KNAG0F00230 (KNAG_0F00230), KNAG0I00140 (KNAG_0I00140).
(2) alpha-D-Glucose 6-phosphate <=> D-Fructose 6-phosphate (R13199, EC 5.3.1.9). Catalysed by glucose-6-phosphate isomerase: KNAG0A03680 (KNAG_0A03680).
(3) D-Fructose 6-phosphate => D-Fructose 1,6-bisphosphate. ATP + D-Fructose 6-phosphate <=> ADP + D-Fructose 1,6-bisphosphate (R00756, EC 2.7.1.11). Catalysed by 6-phosphofructokinase 1: KNAG0D00570 (KNAG_0D00570), KNAG0I02440 (KNAG_0I02440), KNAG0K00580 (KNAG_0K00580).
(4) D-Fructose 1,6-bisphosphate <=> Glycerone phosphate + D-Glyceraldehyde 3-phosphate (R01068, EC 4.1.2.13). Catalysed by fructose-bisphosphate aldolase, class II: KNAG0A07220 (KNAG_0A07220).
(5) Glycerone phosphate <=> D-Glyceraldehyde 3-phosphate. D-Glyceraldehyde 3-phosphate <=> Glycerone phosphate (R01015, EC 5.3.1.1). Catalysed by triosephosphate isomerase (TIM): KNAG0H01090 (KNAG_0H01090).
(6) D-Glyceraldehyde 3-phosphate <=> 3-Phospho-D-glyceroyl phosphate. D-Glyceraldehyde 3-phosphate + Orthophosphate + NAD+ <=> 3-Phospho-D-glyceroyl phosphate + NADH + H+ (R01061, EC 1.2.1.12). Catalysed by glyceraldehyde 3-phosphate dehydrogenase (phosphorylating): KNAG0F03780 (KNAG_0F03780), KNAG0G00880 (KNAG_0G00880), KNAG0M02060 (KNAG_0M02060).
(7) 3-Phospho-D-glyceroyl phosphate <=> 3-Phospho-D-glycerate. ATP + 3-Phospho-D-glycerate <=> ADP + 3-Phospho-D-glyceroyl phosphate (R01512, EC 2.7.2.3). Catalysed by phosphoglycerate kinase: KNAG0H01820 (KNAG_0H01820), KNAG0I00520 (KNAG_0I00520).
(8) 3-Phospho-D-glycerate <=> 2-Phospho-D-glycerate. 2-Phospho-D-glycerate <=> 3-Phospho-D-glycerate (R01518, EC 5.4.2.11). Catalysed by 2,3-bisphosphoglycerate-dependent phosphoglycerate mutase: KNAG0F02780 (KNAG_0F02780), KNAG0K01200 (KNAG_0K01200).
(9) 2-Phospho-D-glycerate <=> Phosphoenolpyruvate. 2-Phospho-D-glycerate <=> Phosphoenolpyruvate + H2O (R00658, EC 4.2.1.11). Catalysed by enolase 1/2/3: KNAG0E00750 (KNAG_0E00750).
(10) Phosphoenolpyruvate => Pyruvate. ATP + Pyruvate <=> ADP + Phosphoenolpyruvate (R00200, EC 2.7.1.40). Catalysed by pyruvate kinase: KNAG0D05000 (KNAG_0D05000), KNAG0E00400 (KNAG_0E00400).

[Gluconeogenesis, oxaloacetate => fructose-6P (module M00003, complete in this genome)]
(1) Oxaloacetate => Phosphoenolpyruvate. ATP + Oxaloacetate <=> ADP + Phosphoenolpyruvate + CO2 (R00341, EC 4.1.1.49). Catalysed by phosphoenolpyruvate carboxykinase (ATP): KNAG0C06640 (KNAG_0C06640).
(2) Phosphoenolpyruvate <=> 2-Phospho-D-glycerate. Reaction R00658 (KNAG0E00750), as in step 9 of module M00001.
(3) 2-Phospho-D-glycerate <=> 3-Phospho-D-glycerate. Reaction R01518 (KNAG0F02780, KNAG0K01200), as in step 8 of module M00001.
(4) 3-Phospho-D-glycerate <=> 3-Phospho-D-glyceroyl phosphate. Reaction R01512 (KNAG0H01820, KNAG0I00520), as in step 7 of module M00001.
(5) 3-Phospho-D-glyceroyl phosphate <=> D-Glyceraldehyde 3-phosphate. Reaction R01061 (KNAG0F03780, KNAG0G00880, KNAG0M02060), as in step 6 of module M00001.
(6) D-Glyceraldehyde 3-phosphate <=> Glycerone phosphate. Reaction R01015 (KNAG0H01090), as in step 5 of module M00001.
(7) Glycerone phosphate + D-Glyceraldehyde 3-phosphate <=> D-Fructose 1,6-bisphosphate. Reaction R01068 (KNAG0A07220), as in step 4 of module M00001.
(8) D-Fructose 1,6-bisphosphate => D-Fructose 6-phosphate. D-Fructose 1,6-bisphosphate + H2O <=> D-Fructose 6-phosphate + Orthophosphate (R00762, EC 3.1.3.11). Catalysed by fructose-1,6-bisphosphatase I: KNAG0B05960 (KNAG_0B05960), KNAG0D04280 (KNAG_0D04280).

[Pyruvate oxidation, pyruvate => acetyl-CoA (module M00307, complete in this genome)]
(1) Pyruvate + Thiamin diphosphate => 2-(alpha-Hydroxyethyl)thiamine diphosphate. Pyruvate + Thiamin diphosphate <=> 2-(alpha-Hydroxyethyl)thiamine diphosphate + CO2 (R00014, EC 1.2.4.1, 4.1.1.1). Catalysed by pyruvate dehydrogenase E1 component subunit alpha: KNAG0G01950 (KNAG_0G01950); pyruvate dehydrogenase E1 component subunit beta: KNAG0M00790 (KNAG_0M00790); pyruvate decarboxylase: KNAG0A05900 (KNAG_0A05900), KNAG0J01330 (KNAG_0J01330), KNAG0J01340 (KNAG_0J01340), KNAG0M01250 (KNAG_0M01250).
(2) 2-(alpha-Hydroxyethyl)thiamine diphosphate + Enzyme N6-(lipoyl)lysine <=> [Dihydrolipoyllysine-residue acetyltransferase] S-acetyldihydrolipoyllysine + Thiamin diphosphate (R03270, EC 1.2.4.1). Catalysed by pyruvate dehydrogenase E1 component subunit alpha: KNAG0G01950; pyruvate dehydrogenase E1 component subunit beta: KNAG0M00790.
(3) [Dihydrolipoyllysine-residue acetyltransferase] S-acetyldihydrolipoyllysine <=> Acetyl-CoA + Enzyme N6-(dihydrolipoyl)lysine. Acetyl-CoA + Enzyme N6-(dihydrolipoyl)lysine <=> CoA + [Dihydrolipoyllysine-residue acetyltransferase] S-acetyldihydrolipoyllysine (R02569, EC 2.3.1.12). Catalysed by pyruvate dehydrogenase E2 component (dihydrolipoyllysine-residue acetyltransferase): KNAG0M01950 (KNAG_0M01950).
Alternative to steps 1-3: Pyruvate => Acetyl-CoA. Pyruvate + CoA + NAD+ <=> Acetyl-CoA + CO2 + NADH + H+ (R00209, EC 1.2.1.104). Catalysed by pyruvate dehydrogenase E1 component subunit alpha: KNAG0G01950; pyruvate dehydrogenase E1 component subunit beta: KNAG0M00790; dihydrolipoyl dehydrogenase: KNAG0L00360 (KNAG_0L00360); pyruvate dehydrogenase E2 component (dihydrolipoyllysine-residue acetyltransferase): KNAG0M01950.
(4) Enzyme N6-(dihydrolipoyl)lysine <=> Enzyme N6-(lipoyl)lysine. Enzyme N6-(dihydrolipoyl)lysine + NAD+ <=> Enzyme N6-(lipoyl)lysine + NADH + H+ (R07618, EC 1.8.1.4). Catalysed by dihydrolipoyl dehydrogenase: KNAG0L00360.

[Further reactions]
alpha-D-Glucose <=> beta-D-Glucose (R01602, EC 5.1.3.3). Catalysed by aldose 1-epimerase: KNAG0K01390 (KNAG_0K01390).
beta-D-Glucose => beta-D-Glucose 6-phosphate. ATP + beta-D-Glucose <=> ADP + beta-D-Glucose 6-phosphate (R01600, EC 2.7.1.1). Catalysed by hexokinase: KNAG0B06640, KNAG0C00400, KNAG0D03030, KNAG0F00230, KNAG0I00140.
alpha-D-Glucose 6-phosphate <=> beta-D-Glucose 6-phosphate (R02739, EC 5.1.3.15, 5.3.1.9). Catalysed by glucose-6-phosphate 1-epimerase: KNAG0E02530 (KNAG_0E02530); glucose-6-phosphate isomerase: KNAG0A03680.
alpha-D-Glucose 6-phosphate <=> beta-D-Fructose 6-phosphate (R02740, EC 5.3.1.9). Catalysed by glucose-6-phosphate isomerase: KNAG0A03680.
Acetate => Acetyl-CoA. ATP + Acetate + CoA <=> AMP + Diphosphate + Acetyl-CoA (R00235, EC 6.2.1.1). Catalysed by acetyl-CoA synthetase: KNAG0A04920 (KNAG_0A04920), KNAG0E04170 (KNAG_0E04170).
2-(alpha-Hydroxyethyl)thiamine diphosphate => Acetaldehyde. Acetaldehyde + Thiamin diphosphate <=> 2-(alpha-Hydroxyethyl)thiamine diphosphate (R00755, EC 4.1.1.1). Catalysed by pyruvate decarboxylase: KNAG0A05900, KNAG0J01330, KNAG0J01340, KNAG0M01250.
Acetaldehyde <=> Acetate. Acetaldehyde + NAD+ + H2O <=> Acetate + NADH + H+ (R00710, EC 1.2.1.3). Catalysed by aldehyde dehydrogenase (NAD+): KNAG0A02070 (KNAG_0A02070), KNAG0E00120 (KNAG_0E00120), KNAG0E02350 (KNAG_0E02350), KNAG0I00770 (KNAG_0I00770), KNAG0L01660 (KNAG_0L01660).
Ethanol <=> Acetaldehyde. Ethanol + NADP+ <=> Acetaldehyde + NADPH + H+ (R00746, EC 1.1.1.2). Catalysed by alcohol dehydrogenase (NADP+): KNAG0B06990 (KNAG_0B06990), KNAG0D00110 (KNAG_0D00110), KNAG0K02680 (KNAG_0K02680).
Ethanol <=> Acetaldehyde. Ethanol + NAD+ <=> Acetaldehyde + NADH + H+ (R00754, EC 1.1.1.1). Catalysed by S-(hydroxymethyl)glutathione dehydrogenase / alcohol dehydrogenase: KNAG0C03790 (KNAG_0C03790); alcohol dehydrogenase, propanol-preferring: KNAG0E02590 (KNAG_0E02590), KNAG0K02000 (KNAG_0K02000).
D-Glucose 1-phosphate <=> alpha-D-Glucose 6-phosphate (R00959, EC 5.4.2.2). Catalysed by phosphoglucomutase: KNAG0A06280 (KNAG_0A06280), KNAG0E02390 (KNAG_0E02390), KNAG0J00270 (KNAG_0J00270).

[Modules complete in this genome]
Glycolysis, core module involving three-carbon compounds (M00002)
Gluconeogenesis, oxaloacetate => fructose-6P (M00003)
Glycolysis (Embden-Meyerhof pathway), glucose => pyruvate (M00001)
Pyruvate oxidation, pyruvate => acetyl-CoA (M00307)
